Cell cycle organisation > DNA replication > elongation > DNA polymerase delta complex > component POLD4
Saccharum spontaneum, MapMan bin assignment (PLAZA 5.0)

Identifier: 13.2.3.2.4
Parent bin: Cell cycle organisation > DNA replication > elongation > DNA polymerase delta complex

Genes assigned to this bin (8):
- Sspon.02G0009940-1A
- Sspon.02G0009940-2B
- Sspon.02G0009940-3C
- Sspon.02G0009940-4D
- Sspon.06G0010600-1A
- Sspon.06G0010600-2B
- Sspon.06G0010600-3C
- Sspon.06G0010600-4D
